L-tryptophan biosynthesis in Lodderomyces metapsilosis

Class: Amino-acid biosynthesis. Proteins placed by automatic annotation (unreviewed entries).

Sub-pathway: L-tryptophan from chorismate
Step 4 of 5: indole-3-glycerol-phosphate synthase (EC 4.1.1.48); anthranilate synthase (EC 4.1.3.27). Genes: I9W82_000243 (A0A8H7ZG63)
  1-(2-carboxyphenylamino)-1-deoxy-D-ribulose 5-phosphate + H(+) = (1S,2R)-1-C-(indol-3-yl)glycerol 3-phosphate + CO2 + H2O [RHEA:23476]
  chorismate + L-glutamine = anthranilate + pyruvate + L-glutamate + H(+) [RHEA:21732]
Step 5 of 5: tryptophan synthase (EC 4.2.1.20). Genes: I9W82_002033 (A0A8H7ZJ25)
  (1S,2R)-1-C-(indol-3-yl)glycerol 3-phosphate + L-serine = D-glyceraldehyde 3-phosphate + L-tryptophan + H2O [RHEA:10532]

Not placed at a step:
Other members. Genes: I9W82_005737 (A0A8H7Z7L7), I9W82_001174 (A0A8H7ZKI6), I9W82_000161 (A0A8H8DEB9)
